Organism: Anaerococcus tetradius. Proteins placed by automatic annotation (unreviewed entries).

Sub-pathway: CTP from cytidine
Step 1 of 3: uridine/cytidine kinase (EC 2.7.1.48). Genes: udk (HMPREF3200_00381, A0A133KHP2)
  uridine + ATP = UMP + ADP + H(+) [RHEA:16825]
  cytidine + ATP = CMP + ADP + H(+) [RHEA:24674]

Pathway: CTP biosynthesis via salvage pathway (pyrimidine metabolism) in Anaerococcus tetradius.
